Phenylalanine biosynthesis I

Organism: Lupinus angustifolius
Source: Plant Reactome R-LAN-1119389; GO: obsolete L-phenylalanine biosynthetic process from chorismate via phenylpyruvate (GO:0033585)

Inferred computationally, by protein orthology, from the curated rice pathway; names of forms and residue numbers follow that pathway's proteins.

Parent pathway: Amino acid biosynthesis

Steps in order:

Reaction 1: chorismate mutase
CRSM [plastid stroma] → prephenate [cytosol]
Catalyst: chorismate mutase [cytosol], chorismate mutase activity (EC 5.4.99.5)
Where:
  CRSM = chorismic acid
  prephenate = prephenic acid
  chorismate mutase = any of Homologues of chorismate mutase (LOC_OS02G08410.1), Homologues of chorismate mutase (LOC_OS01G55870.1)
  Homologues of chorismate mutase (LOC_OS02G08410.1) = any of LOC109342621, LOC109350747, LOC109344444
  Homologues of chorismate mutase (LOC_OS01G55870.1) = any of LOC109347360, LOC109335881, LOC109354722
Next: step 2

Reaction 2: prephenate dehydratase
prephenate → phenylpyruvate + H2O + CO2
Compartment: cytosol
Catalyst: LOC109355351, prephenate dehydratase activity (EC 4.2.1.51)
Where:
  phenylpyruvate = keto-phenylpyruvic acid
Next: step 3

Reaction 3: aromatic amino acid transferase
phenylpyruvate + L-Glu → L-Phe + 2OG
Compartment: cytosol
Catalyst: Homologues of aminotransferase / tyrosine transaminase, aromatic-amino-acid:2-oxoglutarate transaminase activity (EC 2.6.1.57)
Where:
  L-Glu = L-glutamate(1-)
  L-Phe = L-phenylalanine zwitterion
  2OG = 2-oxoglutarate(2-)
  Homologues of aminotransferase / tyrosine transaminase = any of LOC109339205, TanjilG_22712, LOC109363431, LOC109353397
Leads on, in another pathway, to: Conversion of cytosolic phenylpyruvate into phenylacetaldehyde (in Phenylalanine degradation III); Phenylalanine ammonia-lyase (in Phenylpropanoid biosynthesis, initial reactions)

Participating genes (11): LOC109335881, LOC109339205, LOC109342621, LOC109344444, LOC109347360, LOC109350747, LOC109353397, LOC109354722, LOC109355351, LOC109363431, TanjilG_22712